Selenocysteinyl-tRNA(Sec) biosynthesis in Candidatus Methanomethylophilus alvi Mx1201

Class: Aminoacyl-tRNA biosynthesis. Proteins placed by automatic annotation (unreviewed entries).

Sub-pathway: L-seryl-tRNA(Sec) from L-serine and tRNA(Sec)
Step 1 of 1: serine--tRNA ligase (EC 6.1.1.11). Genes: serS (MMALV_03670, M9SHN7)
  tRNA(Sec) + L-serine + ATP = L-seryl-tRNA(Sec) + AMP + diphosphate + H(+) [RHEA:42580]
  tRNA(Ser) + L-serine + ATP = L-seryl-tRNA(Ser) + AMP + diphosphate + H(+) [RHEA:12292]
